Pseudomonas_syringae_pv._aesculi_str._2250_SEED_model (yw595/SEED): Fatty acid elongation
Organism: Pseudomonas amygdali pv. aesculi str. 2250
18 reactions and 6 genes.
The model file names no subsystems; reactions are grouped by the subsystem or pathway that their identifiers have in BiGG, VMH, KEGG or MetaCyc, so a group may be only a fragment of its pathway.

1. Hexanoyl-CoA:acetyl-CoA C-acyltransferase (rxn03248), EC 2.3.1.16
   Acetyl-CoA + Hexanoyl-CoA <-> CoA + 3-Oxooctanoyl-CoA  (cytosol)
   Genes: (peg.1194 and peg.1383) or (peg.181) or (peg.4849)

2. (S)-Hydroxyoctanoyl-CoA:NAD+ oxidoreductase (rxn03246), EC 1.1.1.35
   NAD + (S)-Hydroxyoctanoyl-CoA <-> NADH + H+ + 3-Oxooctanoyl-CoA  (cytosol)
   Genes: peg.1382

3. (S)-3-Hydroxytetradecanoyl-CoA hydro-lyase (rxn03241), EC 4.2.1.17
   (S)-3-Hydroxytetradecanoyl-CoA <-> H2O + (2E)-Tetradecenoyl-CoA  (cytosol)
   Genes: peg.1382

4. (S)-3-Hydroxyhexadecanoyl-CoA:NAD+ oxidoreductase (rxn03239), EC 1.1.1.35
   NAD + (S)-3-Hydroxyhexadecanoyl-CoA <-> NADH + H+ + 3-Oxopalmitoyl-CoA  (cytosol)
   Genes: peg.1382

5. myristoyl-CoA:acetylCoA C-myristoyltransferase (rxn02804), EC 2.3.1.16
   Acetyl-CoA + Myristoyl-CoA <-> CoA + 3-Oxopalmitoyl-CoA  (cytosol)
   Genes: (peg.1194 and peg.1383) or (peg.181) or (peg.4849)

6. Lauroyl-CoA:acetyl-CoA C-acyltransferase (rxn06510), EC 2.3.1.16
   Acetyl-CoA + Lauroyl-CoA <-> CoA + 3-Oxotetradecanoyl-CoA  (cytosol)
   Genes: (peg.1194 and peg.1383) or (peg.181) or (peg.4849)

7. (S)-3-Hydroxytetradecanoyl-CoA:NAD+ oxidoreductase (rxn06777), EC 1.1.1.35
   NAD + (S)-3-Hydroxytetradecanoyl-CoA <-> NADH + H+ + 3-Oxotetradecanoyl-CoA  (cytosol)
   Genes: peg.1382

8. (S)-3-Hydroxydodecanoyl-CoA:NAD+ oxidoreductase (rxn03242), EC 1.1.1.35
   NAD + (S)-3-Hydroxydodecanoyl-CoA <-> NADH + H+ + 3-Oxododecanoyl-CoA  (cytosol)
   Genes: peg.1382

9. Decanoyl-CoA:acetyl-CoA C-acyltransferase (rxn03243), EC 2.3.1.16
   Acetyl-CoA + Decanoyl-CoA <-> CoA + 3-Oxododecanoyl-CoA  (cytosol)
   Genes: (peg.1194 and peg.1383) or (peg.181) or (peg.4849)

10. (S)-Hydroxydecanoyl-CoA:NAD+ oxidoreductase (rxn03244), EC 1.1.1.35
   NAD + (S)-Hydroxydecanoyl-CoA <-> NADH + H+ + 3-Oxodecanoyl-CoA  (cytosol)
   Genes: peg.1382

11. Octanoyl-CoA:acetyl-CoA C-acyltransferase (rxn02680), EC 2.3.1.16
   Acetyl-CoA + Octanoyl-CoA <-> CoA + 3-Oxodecanoyl-CoA  (cytosol)
   Genes: (peg.1194 and peg.1383) or (peg.181) or (peg.4849)

12. (S)-Hydroxyhexanoyl-CoA hydro-lyase (rxn03250), EC 4.2.1.17
   (S)-Hydroxyhexanoyl-CoA <-> H2O + (2E)-Hexenoyl-CoA  (cytosol)
   Genes: peg.1382

13. (S)-Hydroxydecanoyl-CoA hydro-lyase (rxn03245), EC 4.2.1.17
   (S)-Hydroxydecanoyl-CoA <-> H2O + (2E)-Decenoyl-CoA  (cytosol)
   Genes: peg.1382

14. Acetyl-CoA:acetyl-CoA C-acetyltransferase (rxn00874), EC 2.3.1.9
   Acetyl-CoA + Butyryl-CoA <-> CoA + 3-Oxohexanoyl-CoA  (cytosol)
   Genes: (peg.1194 and peg.1383 and peg.20) or (peg.4849) or (peg.181) or (peg.4849)

15. (S)-Hydroxyhexanoyl-CoA:NAD+ oxidoreductase (rxn03249), EC 1.1.1.35
   NAD + (S)-Hydroxyhexanoyl-CoA <-> NADH + H+ + 3-Oxohexanoyl-CoA  (cytosol)
   Genes: peg.1382

16. (S)-3-Hydroxyhexadecanoyl-CoA hydro-lyase (rxn03240), EC 4.2.1.17
   (S)-3-Hydroxyhexadecanoyl-CoA <-> H2O + (2E)-Hexadecenoyl-CoA  (cytosol)
   Genes: peg.1382

17. (S)-3-Hydroxydodecanoyl-CoA hydro-lyase (rxn02911), EC 4.2.1.17
   (S)-3-Hydroxydodecanoyl-CoA <-> H2O + (2E)-Dodecenoyl-CoA  (cytosol)
   Genes: peg.1382

18. (S)-Hydroxyoctanoyl-CoA hydro-lyase (rxn03247), EC 4.2.1.17
   (S)-Hydroxyoctanoyl-CoA <-> H2O + (2E)-Octenoyl-CoA  (cytosol)
   Genes: peg.1382